EMBL GEMs Hyunsoonleella jejuensis DSM 21035: Cysteine Metabolism
Organism: Hyunsoonleella jejuensis DSM 21035
12 reactions and 20 genes.
The model file names no subsystems; reactions are grouped by the subsystem or pathway that their identifiers have in BiGG, VMH, KEGG or MetaCyc, so a group may be only a fragment of its pathway.

1. Alanyl aminopeptidase (cys-gly) (AMPTASECG), EC 3.4.13.18
   Cys-Gly + H2O => L-Cysteine + Glycine  (cytosol)
   Genes: WP_092578023.1 or WP_092578324.1 or WP_092579204.1

2. Cysteine Desulfhydrase (CYSDS), EC 4.4.1.8
   L-Cysteine + H2O => Hydrogen sulfide + Ammonium + Pyruvate  (cytosol)
   Genes: WP_092576031.1 or WP_092580795.1

3. Cysteine synthase (CYSS), EC 2.5.1.65
   O-Acetyl-L-serine + Hydrogen sulfide => Acetate + L-Cysteine + H+  (cytosol)
   Genes: WP_092576025.1 or WP_092576068.1

4. Cysteine desulfurase (CYSDSF)
   L-Cysteine => L-Alanine + Sulfur  (cytosol)
   Genes: WP_092578023.1

5. Cysteine transaminase (CYSTA), EC 2.6.1.3
   2-Oxoglutarate + L-Cysteine <=> L-Glutamate + Mercaptopyruvate  (cytosol)
   Genes: WP_092576109.1

6. Sulfate adenyltransferase (SADT2), EC 2.7.7.4
   ATP + GTP + H2O + Sulfate => Adenosine 5'-phosphosulfate + GDP + Phosphate + Diphosphate  (cytosol)
   Genes: WP_092577124.1 or (WP_092576050.1 and WP_092576053.1)

7. Adenylyl-sulfate kinase (ADSK), EC 2.7.1.25
   Adenosine 5'-phosphosulfate + ATP => ADP + H+ + 3'-Phosphoadenylyl sulfate  (cytosol)
   Genes: WP_092576752.1 or (WP_092576050.1 and WP_092576053.1)

8. Phosphoadenylyl-sulfate reductase (thioredoxin) (PAPSR), EC 1.8.4.8
   3'-Phosphoadenylyl sulfate + Reduced thioredoxin => 2 H+ + Adenosine 3',5'-bisphosphate + Sulfite + Oxidized thioredoxin  (cytosol)
   Genes: WP_092575749.1 or WP_092576046.1 or (WP_092574431.1 and WP_092576046.1) or (WP_092575749.1 and WP_092576046.1) or (WP_092576046.1 and WP_092579865.1)

9. 3',5'-bisphosphate nucleotidase (BPNT), EC 3.1.3.7
   H2O + Adenosine 3',5'-bisphosphate => AMP + Phosphate  (cytosol)
   Genes: WP_092576317.1 or WP_092577514.1

10. Serine O-acetyltransferase (SERAT), EC 2.3.1.30
   Acetyl-CoA + L-Serine <=> O-Acetyl-L-serine + CoA  (cytosol)
   Genes: WP_092574701.1 or WP_092577670.1

11. O-acetyl-L-serine sulfhydrylase (SLCYSS), EC 2.5.1.47
   O-Acetyl-L-serine + Thiosulfate => Acetate + S-Sulfo-L-cysteine  (cytosol)
   Genes: WP_092576068.1

12. S-sulfo-L-cysteine sulfite lyase (SCYSSL)
   2 Reduced glutathione + S-Sulfo-L-cysteine => L-Cysteine + Oxidized glutathione + H+ + Sulfite  (cytosol)